Biotin biosynthesis in Mycobacterium arosiense ATCC BAA-1401 = DSM 45069

Class: Cofactor biosynthesis. Proteins placed by automatic annotation (unreviewed entries).

Sub-pathway: 7,8-diaminononanoate from 8-amino-7-oxononanoate (SAM route)
Step 1 of 1: adenosylmethionine--8-amino-7-oxononanoate transaminase (EC 2.6.1.62). Genes: bioA (BST14_01595, A0A1W9ZSB4)
  (8S)-8-amino-7-oxononanoate + S-adenosyl-L-methionine = S-adenosyl-4-methylsulfanyl-2-oxobutanoate + (7R,8S)-7,8-diammoniononanoate [RHEA:16861]

Sub-pathway: biotin from 7,8-diaminononanoate
Step 1 of 2: dethiobiotin synthase (EC 6.3.3.3). Genes: bioD (BST14_01585, A0A1W9ZSP7)
  (7R,8S)-7,8-diammoniononanoate + CO2 + ATP = (4R,5S)-dethiobiotin + ADP + phosphate + 3 H(+) [RHEA:15805]
Step 2 of 2: biotin synthase (EC 2.8.1.6). Genes: bioB (BST14_13875, A0A1W9ZGH2), bioB (BST14_01555, A0A1W9ZSD0)
  (4R,5S)-dethiobiotin + (sulfur carrier)-SH + 2 reduced [2Fe-2S]-[ferredoxin] + 2 S-adenosyl-L-methionine = (sulfur carrier)-H + biotin + 2 5'-deoxyadenosine + 2 L-methionine + 2 oxidized [2Fe-2S]-[ferredoxin] [RHEA:22060]
